# Arginine and proline metabolism - Buttiauxella selenatireducens
KEGG pathway bsel00330
Organism: Buttiauxella selenatireducens (Prokaryotes > Bacteria > Enterobacteria > Buttiauxella)
Derived from the reference map by orthology, which does not show that the pathway is active here.
Only part of this genome's gene assignments is listed here.
Class: Metabolism > Amino acid metabolism

Arginine succinyltransferase pathway, arginine => glutamate (module M00879, complete in this genome)
Step 1: L-Arginine => N2-Succinyl-L-arginine. Succinyl-CoA + L-Arginine <=> CoA + N2-Succinyl-L-arginine (R00832, EC 2.3.1.109). Catalysed by arginine N-succinyltransferase: astA (RHD99_14505).
Step 2: N2-Succinyl-L-arginine => N2-Succinyl-L-ornithine. N2-Succinyl-L-arginine + 2 H2O <=> N2-Succinyl-L-ornithine + CO2 + 2 Ammonia (R04189, EC 3.5.3.23). Catalysed by succinylarginine dihydrolase: astB (RHD99_14495).
Step 3: N2-Succinyl-L-ornithine => N-Succinyl-L-glutamate 5-semialdehyde. Reaction R04217.
Step 4: N-Succinyl-L-glutamate 5-semialdehyde => N-Succinyl-L-glutamate. N-Succinyl-L-glutamate 5-semialdehyde + NAD+ + H2O <=> N-Succinyl-L-glutamate + NADH + H+ (R05049, EC 1.2.1.71). Catalysed by succinylglutamic semialdehyde dehydrogenase: astD (RHD99_14500).
Step 5: N-Succinyl-L-glutamate => L-Glutamate. N-Succinyl-L-glutamate + H2O <=> L-Glutamate + Succinate (R00411, EC 3.5.1.96). Catalysed by succinylglutamate desuccinylase: astE (RHD99_14490).

GABA biosynthesis, prokaryotes, putrescine => GABA (module M00136, complete in this genome)
Step 1: Putrescine => gamma-L-Glutamylputrescine. Reaction R07414.
Step 2: gamma-L-Glutamylputrescine => gamma-Glutamyl-gamma-aminobutyraldehyde. Reaction R07415.
Step 3: gamma-Glutamyl-gamma-aminobutyraldehyde => 4-(L-gamma-Glutamylamino)butanoate. gamma-Glutamyl-gamma-aminobutyraldehyde + NAD+ + H2O <=> 4-(L-gamma-Glutamylamino)butanoate + NADH + H+ (R07417, EC 1.2.1.99). Catalysed by 4-(gamma-glutamylamino)butanal dehydrogenase: puuC (RHD99_09160). Alternatively: gamma-Glutamyl-gamma-aminobutyraldehyde + NADP+ + H2O <=> 4-(L-gamma-Glutamylamino)butanoate + NADPH + H+ (R07418, EC 1.2.1.99). Catalysed by 4-(gamma-glutamylamino)butanal dehydrogenase: puuC.
Step 4: 4-(L-gamma-Glutamylamino)butanoate => 4-Aminobutanoate. 4-(L-gamma-Glutamylamino)butanoate + H2O <=> 4-Aminobutanoate + L-Glutamate (R07419, EC 3.5.1.94). Catalysed by gamma-glutamyl-gamma-aminobutyrate hydrolase: puuD (RHD99_09170).

Proline biosynthesis, glutamate => proline (module M00015, complete in this genome)
Step 1: L-Glutamate => L-Glutamyl 5-phosphate. ATP + L-Glutamate <=> ADP + L-Glutamyl 5-phosphate (R00239, EC 2.7.2.11). Catalysed by glutamate 5-kinase: proB (RHD99_19335).
Step 2: L-Glutamyl 5-phosphate => L-Glutamate 5-semialdehyde. L-Glutamate 5-semialdehyde + Orthophosphate + NADP+ <=> L-Glutamyl 5-phosphate + NADPH + H+ (R03313, EC 1.2.1.41). Catalysed by glutamate-5-semialdehyde dehydrogenase: proA (RHD99_19330).
Step 3: L-Glutamate 5-semialdehyde <=> (S)-1-Pyrroline-5-carboxylate. L-Glutamate 5-semialdehyde <=> (S)-1-Pyrroline-5-carboxylate + H2O (R03314). Non-enzymatic.
Step 4: (S)-1-Pyrroline-5-carboxylate <=> L-Proline. L-Proline + NADP+ <=> (S)-1-Pyrroline-5-carboxylate + NADPH + H+ (R01251, EC 1.5.1.2). Catalysed by pyrroline-5-carboxylate reductase: proC (RHD99_19225).

Proline degradation, proline => glutamate (module M00970, complete in this genome)
Step 1: L-Proline => (S)-1-Pyrroline-5-carboxylate. L-Proline + Quinone <=> (S)-1-Pyrroline-5-carboxylate + Hydroquinone (R01253, EC 1.5.5.2). Catalysed by RHH-type transcriptional regulator, proline utilization regulon repressor / proline dehydrogenase / delta 1-pyrroline-5-carboxylate dehydrogenase: putA (RHD99_15745).
Step 2: (S)-1-Pyrroline-5-carboxylate <=> L-Glutamate 5-semialdehyde. L-Glutamate 5-semialdehyde <=> (S)-1-Pyrroline-5-carboxylate + H2O (R03314). Non-enzymatic.
Step 3: L-Glutamate 5-semialdehyde => L-Glutamate. L-Glutamate 5-semialdehyde + NADP+ + H2O <=> L-Glutamate + NADPH + H+ (R13148, EC 1.2.1.88). Catalysed by RHH-type transcriptional regulator, proline utilization regulon repressor / proline dehydrogenase / delta 1-pyrroline-5-carboxylate dehydrogenase: putA.

Polyamine biosynthesis, arginine => agmatine => putrescine => spermidine (module M00133, partly present)
Step 1: L-Arginine => Agmatine. L-Arginine <=> Agmatine + CO2 (R00566, EC 4.1.1.19). Catalysed by arginine decarboxylase: speA (RHD99_03555).
Step 2: Agmatine => Putrescine. Agmatine + H2O <=> Putrescine + Urea (R01157, EC 3.5.3.11). Catalysed by agmatinase: speB (RHD99_03560), speB (RHD99_20645).
Step 3: New starting compound: S-Adenosyl-L-methionine => S-Adenosylmethioninamine. Reaction R00178.
Step 4: S-Adenosylmethioninamine + Putrescine => Spermidine. Reaction R01920.

Further reactions
  (S)-1-Pyrroline-5-carboxylate <=> L-Proline. L-Proline + NAD+ <=> (S)-1-Pyrroline-5-carboxylate + NADH + H+ (R01248, EC 1.5.1.2). Catalysed by pyrroline-5-carboxylate reductase: proC.
  4-Aminobutyraldehyde => 4-Aminobutanoate. 4-Aminobutyraldehyde + NAD+ + H2O <=> 4-Aminobutanoate + NADH + H+ (R02549, EC 1.2.1.19). Catalysed by aminobutyraldehyde dehydrogenase: patD (RHD99_10325), patD (RHD99_11485).
  Putrescine => N-Acetylputrescine. Acetyl-CoA + Putrescine <=> CoA + N-Acetylputrescine (R01154, EC 2.3.1.57). Catalysed by diamine N-acetyltransferase: speG (RHD99_10690).
  Putrescine => 4-Aminobutyraldehyde. Putrescine + 2-Oxoglutarate <=> 4-Aminobutyraldehyde + L-Glutamate (R01155, EC 2.6.1.82). Catalysed by putrescine aminotransferase: ygjG (RHD99_02825).
  Spermidine => 4-Aminobutyraldehyde. Spermidine + Oxygen + H2O <=> 1,3-Diaminopropane + 4-Aminobutyraldehyde + Hydrogen peroxide (R01914, EC 1.5.99.6). Catalysed by spermidine dehydrogenase: RHD99_10420.
  Spermidine => 4-Aminobutyraldehyde. Spermidine + Acceptor + H2O <=> 1,3-Diaminopropane + 4-Aminobutyraldehyde + Reduced acceptor (R01915, EC 1.5.99.6). Catalysed by spermidine dehydrogenase: RHD99_10420.
  Creatinine => N-Methylhydantoin. Creatinine + H2O <=> N-Methylhydantoin + Ammonia (R02922, EC 3.5.4.21). Catalysed by cytosine/creatinine deaminase: RHD99_01670.
  L-Glutamate 5-semialdehyde => L-Glutamate. L-Glutamate 5-semialdehyde + NAD+ + H2O <=> L-Glutamate + NADH + H+ (R00245, EC 1.2.1.88). Catalysed by RHH-type transcriptional regulator, proline utilization regulon repressor / proline dehydrogenase / delta 1-pyrroline-5-carboxylate dehydrogenase: putA.
  (S)-1-Pyrroline-5-carboxylate => L-Glutamate. (S)-1-Pyrroline-5-carboxylate + NAD+ + 2 H2O <=> L-Glutamate + NADH + H+ (R00707, EC 1.2.1.88). Catalysed by RHH-type transcriptional regulator, proline utilization regulon repressor / proline dehydrogenase / delta 1-pyrroline-5-carboxylate dehydrogenase: putA.
  L-1-Pyrroline-3-hydroxy-5-carboxylate => Hydroxyproline. Hydroxyproline + NAD+ <=> L-1-Pyrroline-3-hydroxy-5-carboxylate + NADH + H+ (R03291, EC 1.5.1.2). Catalysed by pyrroline-5-carboxylate reductase: proC.
  L-1-Pyrroline-3-hydroxy-5-carboxylate => Hydroxyproline. Hydroxyproline + NADP+ <=> L-1-Pyrroline-3-hydroxy-5-carboxylate + NADPH + H+ (R03293, EC 1.5.1.2). Catalysed by pyrroline-5-carboxylate reductase: proC.
  L-4-Hydroxyglutamate semialdehyde => L-erythro-4-Hydroxyglutamate. L-erythro-4-Hydroxyglutamate + NADH + H+ <=> L-4-Hydroxyglutamate semialdehyde + NAD+ + H2O (R05051, EC 1.2.1.88). Catalysed by RHH-type transcriptional regulator, proline utilization regulon repressor / proline dehydrogenase / delta 1-pyrroline-5-carboxylate dehydrogenase: putA.
  L-1-Pyrroline-3-hydroxy-5-carboxylate => L-erythro-4-Hydroxyglutamate. L-1-Pyrroline-3-hydroxy-5-carboxylate + NAD+ + 2 H2O <=> L-erythro-4-Hydroxyglutamate + NADH + H+ (R04444, EC 1.2.1.88). Catalysed by RHH-type transcriptional regulator, proline utilization regulon repressor / proline dehydrogenase / delta 1-pyrroline-5-carboxylate dehydrogenase: putA.
  L-1-Pyrroline-3-hydroxy-5-carboxylate => L-erythro-4-Hydroxyglutamate. L-1-Pyrroline-3-hydroxy-5-carboxylate + NADP+ + 2 H2O <=> L-erythro-4-Hydroxyglutamate + NADPH + H+ (R04445, EC 1.2.1.88). Catalysed by RHH-type transcriptional regulator, proline utilization regulon repressor / proline dehydrogenase / delta 1-pyrroline-5-carboxylate dehydrogenase: putA.

Modules complete in this genome
  GABA biosynthesis, prokaryotes, putrescine => GABA (M00136)
  Proline biosynthesis, glutamate => proline (M00015)
  Arginine succinyltransferase pathway, arginine => glutamate (M00879)
  Proline degradation, proline => glutamate (M00970)
